Organism: Eucalyptus grandis
Source: MapMan bin assignment (PLAZA 5.0)

Genes assigned to this bin (13):
Eucgr.C03674, Eucgr.C03934, LOC104415685, LOC104415687, LOC104415688, LOC104415689, LOC104418719, LOC104435432, LOC104436513, LOC104436514, LOC104436516, LOC104440305, LOC104453188

MapMan bin: Cell wall organisation > lignin > monolignol biosynthesis > caffeoyl-CoA 3-O-methyltransferase (CCoA-OMT)
Identifier: 21.6.1.4
Parent bin: Cell wall organisation > lignin > monolignol biosynthesis
